Organism: Davidia involucrata
Source: MapMan bin assignment (PLAZA 5.0)

Genes assigned to this bin (2):
- Dinv11203
- Dinv23185

MapMan bin: Coenzyme metabolism > tetrapyrrol biosynthesis > 5-aminolevulinic acid formation > glutamate-1-semialdehyde-2,1-aminomutase
Identifier: 7.12.1.4
Parent bin: Coenzyme metabolism > tetrapyrrol biosynthesis > 5-aminolevulinic acid formation
